A KEGG organism pathway
Organism: Rossellomorea sp. y25 (Prokaryotes > Bacteria > Bacilli > Rossellomorea)
The steps and any description are KEGG's general ones. This genome's genes are matched to them by orthology.

## Reaction sequence 1
(1) Acetyl-[acyl-carrier protein] + Malonyl-[acyl-carrier protein] => Acetoacetyl-[acp]. Acetyl-[acyl-carrier protein] + Malonyl-[acyl-carrier protein] <=> Acetoacetyl-[acp] + CO2 + Acyl-carrier protein (R04355, EC 2.3.1.179). Catalysed by 3-oxoacyl-[acyl-carrier-protein] synthase II: fabF (V2W31_08210), V2W31_20900.
(2) Acetoacetyl-[acp] <=> (3R)-3-Hydroxybutanoyl-[acyl-carrier protein]. (3R)-3-Hydroxybutanoyl-[acyl-carrier protein] + NADP+ <=> Acetoacetyl-[acp] + NADPH + H+ (R04533, EC 1.1.1.100). Catalysed by 3-oxoacyl-[acyl-carrier protein] reductase: V2W31_05470, fabG (V2W31_07930), fabG (V2W31_09755), V2W31_10255, fabG (V2W31_12265), V2W31_13405, V2W31_20490.
(3) (3R)-3-Hydroxybutanoyl-[acyl-carrier protein] <=> But-2-enoyl-[acyl-carrier protein]. (3R)-3-Hydroxybutanoyl-[acyl-carrier protein] <=> But-2-enoyl-[acyl-carrier protein] + H2O (R04428, EC 4.2.1.59). Catalysed by 3-hydroxyacyl-[acyl-carrier-protein] dehydratase: fabZ (V2W31_21945).
(4) But-2-enoyl-[acyl-carrier protein] <=> Butyryl-[acp]. Butyryl-[acp] + NAD+ <=> But-2-enoyl-[acyl-carrier protein] + NADH + H+ (R04429, EC 1.3.1.9). Catalysed by enoyl-[acyl-carrier protein] reductase I: fabI (V2W31_08365); enoyl-[acyl-carrier protein] reductase II: V2W31_02335. Alternatively: Butyryl-[acp] + NADP+ <=> But-2-enoyl-[acyl-carrier protein] + NADPH + H+ (R04430, EC 1.3.1.10, 1.3.1.104). Catalysed by enoyl-[acyl-carrier protein] reductase I: fabI; enoyl-[acyl-carrier protein] reductase III: fabL (V2W31_06645).
(5) Butyryl-[acp] + Malonyl-[acyl-carrier protein] => 3-Oxohexanoyl-[acp]. Butyryl-[acp] + Malonyl-[acyl-carrier protein] <=> 3-Oxohexanoyl-[acp] + CO2 + Acyl-carrier protein (R04952, EC 2.3.1.179). Catalysed by 3-oxoacyl-[acyl-carrier-protein] synthase II: fabF, V2W31_20900.
(6) 3-Oxohexanoyl-[acp] <=> (3R)-3-Hydroxyhexanoyl-[acyl-carrier protein]. (3R)-3-Hydroxyhexanoyl-[acyl-carrier protein] + NADP+ <=> 3-Oxohexanoyl-[acp] + NADPH + H+ (R04953, EC 1.1.1.100). Catalysed by 3-oxoacyl-[acyl-carrier protein] reductase: V2W31_05470, fabG, V2W31_10255, V2W31_13405, V2W31_20490.
(7) (3R)-3-Hydroxyhexanoyl-[acyl-carrier protein] <=> trans-Hex-2-enoyl-[acp]. (3R)-3-Hydroxyhexanoyl-[acyl-carrier protein] <=> trans-Hex-2-enoyl-[acp] + H2O (R04954, EC 4.2.1.59). Catalysed by 3-hydroxyacyl-[acyl-carrier-protein] dehydratase: fabZ.
(8) trans-Hex-2-enoyl-[acp] <=> Hexanoyl-[acp]. Hexanoyl-[acp] + NAD+ <=> trans-Hex-2-enoyl-[acp] + NADH + H+ (R04955, EC 1.3.1.9). Catalysed by enoyl-[acyl-carrier protein] reductase I: fabI; enoyl-[acyl-carrier protein] reductase II: V2W31_02335. Alternatively: Hexanoyl-[acp] + NADP+ <=> trans-Hex-2-enoyl-[acp] + NADPH + H+ (R04956, EC 1.3.1.10, 1.3.1.104). Catalysed by enoyl-[acyl-carrier protein] reductase I: fabI; enoyl-[acyl-carrier protein] reductase III: fabL.
(9) Hexanoyl-[acp] + Malonyl-[acyl-carrier protein] => 3-Oxooctanoyl-[acp]. Hexanoyl-[acp] + Malonyl-[acyl-carrier protein] <=> 3-Oxooctanoyl-[acp] + CO2 + Acyl-carrier protein (R04957, EC 2.3.1.179). Catalysed by 3-oxoacyl-[acyl-carrier-protein] synthase II: fabF, V2W31_20900.
(10) 3-Oxooctanoyl-[acp] <=> (3R)-3-Hydroxyoctanoyl-[acyl-carrier protein]. (3R)-3-Hydroxyoctanoyl-[acyl-carrier protein] + NADP+ <=> 3-Oxooctanoyl-[acp] + NADPH + H+ (R04536, EC 1.1.1.100). Catalysed by 3-oxoacyl-[acyl-carrier protein] reductase: V2W31_05470, fabG, V2W31_10255, V2W31_13405, V2W31_20490.
(11) (3R)-3-Hydroxyoctanoyl-[acyl-carrier protein] <=> trans-Oct-2-enoyl-[acp]. (3R)-3-Hydroxyoctanoyl-[acyl-carrier protein] <=> trans-Oct-2-enoyl-[acp] + H2O (R04537, EC 4.2.1.59). Catalysed by 3-hydroxyacyl-[acyl-carrier-protein] dehydratase: fabZ.
(12) trans-Oct-2-enoyl-[acp] <=> Octanoyl-[acp]. Octanoyl-[acp] + NAD+ <=> trans-Oct-2-enoyl-[acp] + NADH + H+ (R04958, EC 1.3.1.9). Catalysed by enoyl-[acyl-carrier protein] reductase I: fabI; enoyl-[acyl-carrier protein] reductase II: V2W31_02335. Alternatively: Octanoyl-[acp] + NADP+ <=> trans-Oct-2-enoyl-[acp] + NADPH + H+ (R04959, EC 1.3.1.10, 1.3.1.104). Catalysed by enoyl-[acyl-carrier protein] reductase I: fabI; enoyl-[acyl-carrier protein] reductase III: fabL.
(13) Octanoyl-[acp] + Malonyl-[acyl-carrier protein] => 3-Oxodecanoyl-[acp]. Octanoyl-[acp] + Malonyl-[acyl-carrier protein] <=> 3-Oxodecanoyl-[acp] + CO2 + Acyl-carrier protein (R04960, EC 2.3.1.179). Catalysed by 3-oxoacyl-[acyl-carrier-protein] synthase II: fabF, V2W31_20900.
(14) 3-Oxodecanoyl-[acp] <=> (3R)-3-Hydroxydecanoyl-[acyl-carrier protein]. (3R)-3-Hydroxydecanoyl-[acyl-carrier protein] + NADP+ <=> 3-Oxodecanoyl-[acp] + NADPH (R04534, EC 1.1.1.100). Catalysed by 3-oxoacyl-[acyl-carrier protein] reductase: V2W31_05470, fabG, V2W31_10255, V2W31_13405, V2W31_20490.
(15) (3R)-3-Hydroxydecanoyl-[acyl-carrier protein] <=> trans-Dec-2-enoyl-[acp]. (3R)-3-Hydroxydecanoyl-[acyl-carrier protein] <=> trans-Dec-2-enoyl-[acp] + H2O (R04535, EC 4.2.1.59). Catalysed by 3-hydroxyacyl-[acyl-carrier-protein] dehydratase: fabZ.
(16) trans-Dec-2-enoyl-[acp] <=> Decanoyl-[acp]. Decanoyl-[acp] + NAD+ <=> trans-Dec-2-enoyl-[acp] + NADH + H+ (R04961, EC 1.3.1.9). Catalysed by enoyl-[acyl-carrier protein] reductase I: fabI; enoyl-[acyl-carrier protein] reductase II: V2W31_02335. Alternatively: Decanoyl-[acp] + NADP+ <=> trans-Dec-2-enoyl-[acp] + NADPH + H+ (R04962, EC 1.3.1.10, 1.3.1.104). Catalysed by enoyl-[acyl-carrier protein] reductase I: fabI; enoyl-[acyl-carrier protein] reductase III: fabL.
(17) Decanoyl-[acp] + Malonyl-[acyl-carrier protein] => 3-Oxododecanoyl-[acp]. Decanoyl-[acp] + Malonyl-[acyl-carrier protein] <=> 3-Oxododecanoyl-[acp] + CO2 + Acyl-carrier protein (R04963, EC 2.3.1.179). Catalysed by 3-oxoacyl-[acyl-carrier-protein] synthase II: fabF, V2W31_20900.
(18) 3-Oxododecanoyl-[acp] <=> (3R)-3-Hydroxydodecanoyl-[acyl-carrier protein]. (3R)-3-Hydroxydodecanoyl-[acyl-carrier protein] + NADP+ <=> 3-Oxododecanoyl-[acp] + NADPH + H+ (R04964, EC 1.1.1.100). Catalysed by 3-oxoacyl-[acyl-carrier protein] reductase: V2W31_05470, fabG, V2W31_10255, V2W31_13405, V2W31_20490.
(19) (3R)-3-Hydroxydodecanoyl-[acyl-carrier protein] <=> trans-Dodec-2-enoyl-[acp]. (3R)-3-Hydroxydodecanoyl-[acyl-carrier protein] <=> trans-Dodec-2-enoyl-[acp] + H2O (R04965, EC 4.2.1.59). Catalysed by 3-hydroxyacyl-[acyl-carrier-protein] dehydratase: fabZ.
(20) trans-Dodec-2-enoyl-[acp] <=> Dodecanoyl-[acyl-carrier protein]. Dodecanoyl-[acyl-carrier protein] + NAD+ <=> trans-Dodec-2-enoyl-[acp] + NADH + H+ (R04724, EC 1.3.1.9). Catalysed by enoyl-[acyl-carrier protein] reductase I: fabI; enoyl-[acyl-carrier protein] reductase II: V2W31_02335. Alternatively: Dodecanoyl-[acyl-carrier protein] + NADP+ <=> trans-Dodec-2-enoyl-[acp] + NADPH + H+ (R04725, EC 1.3.1.10, 1.3.1.104). Catalysed by enoyl-[acyl-carrier protein] reductase I: fabI; enoyl-[acyl-carrier protein] reductase III: fabL.
(21) Dodecanoyl-[acyl-carrier protein] + Malonyl-[acyl-carrier protein] => 3-Oxotetradecanoyl-[acp]. Dodecanoyl-[acyl-carrier protein] + Malonyl-[acyl-carrier protein] <=> 3-Oxotetradecanoyl-[acp] + CO2 + Acyl-carrier protein (R04726, EC 2.3.1.179). Catalysed by 3-oxoacyl-[acyl-carrier-protein] synthase II: fabF, V2W31_20900.
(22) 3-Oxotetradecanoyl-[acp] <=> (3R)-3-Hydroxytetradecanoyl-[acyl-carrier protein]. (3R)-3-Hydroxytetradecanoyl-[acyl-carrier protein] + NADP+ <=> 3-Oxotetradecanoyl-[acp] + NADPH + H+ (R04566, EC 1.1.1.100). Catalysed by 3-oxoacyl-[acyl-carrier protein] reductase: V2W31_05470, fabG, V2W31_10255, V2W31_13405, V2W31_20490.
(23) (3R)-3-Hydroxytetradecanoyl-[acyl-carrier protein] <=> trans-Tetradec-2-enoyl-[acp]. (3R)-3-Hydroxytetradecanoyl-[acyl-carrier protein] <=> trans-Tetradec-2-enoyl-[acp] + H2O (R04568, EC 4.2.1.59). Catalysed by 3-hydroxyacyl-[acyl-carrier-protein] dehydratase: fabZ.
(24) trans-Tetradec-2-enoyl-[acp] <=> Tetradecanoyl-[acp]. Tetradecanoyl-[acp] + NAD+ <=> trans-Tetradec-2-enoyl-[acp] + NADH + H+ (R04966, EC 1.3.1.9). Catalysed by enoyl-[acyl-carrier protein] reductase I: fabI; enoyl-[acyl-carrier protein] reductase II: V2W31_02335. Alternatively: Tetradecanoyl-[acp] + NADP+ <=> trans-Tetradec-2-enoyl-[acp] + NADPH + H+ (R04967, EC 1.3.1.10, 1.3.1.104). Catalysed by enoyl-[acyl-carrier protein] reductase I: fabI; enoyl-[acyl-carrier protein] reductase III: fabL.
(25) Tetradecanoyl-[acp] + Malonyl-[acyl-carrier protein] => 3-Oxohexadecanoyl-[acp]. Tetradecanoyl-[acp] + Malonyl-[acyl-carrier protein] <=> 3-Oxohexadecanoyl-[acp] + CO2 + Acyl-carrier protein (R04968, EC 2.3.1.179). Catalysed by 3-oxoacyl-[acyl-carrier-protein] synthase II: fabF, V2W31_20900.
(26) 3-Oxohexadecanoyl-[acp] <=> (3R)-3-Hydroxypalmitoyl-[acyl-carrier protein]. (3R)-3-Hydroxypalmitoyl-[acyl-carrier protein] + NADP+ <=> 3-Oxohexadecanoyl-[acp] + NADPH + H+ (R04543, EC 1.1.1.100). Catalysed by 3-oxoacyl-[acyl-carrier protein] reductase: V2W31_05470, fabG, V2W31_10255, V2W31_13405, V2W31_20490.
(27) (3R)-3-Hydroxypalmitoyl-[acyl-carrier protein] <=> trans-Hexadec-2-enoyl-[acp]. (3R)-3-Hydroxypalmitoyl-[acyl-carrier protein] <=> trans-Hexadec-2-enoyl-[acp] + H2O (R04544, EC 4.2.1.59). Catalysed by 3-hydroxyacyl-[acyl-carrier-protein] dehydratase: fabZ.
(28) trans-Hexadec-2-enoyl-[acp] <=> Hexadecanoyl-[acp]. Hexadecanoyl-[acp] + NAD+ <=> trans-Hexadec-2-enoyl-[acp] + NADH + H+ (R04969, EC 1.3.1.9). Catalysed by enoyl-[acyl-carrier protein] reductase I: fabI; enoyl-[acyl-carrier protein] reductase II: V2W31_02335. Alternatively: Hexadecanoyl-[acp] + NADP+ <=> trans-Hexadec-2-enoyl-[acp] + NADPH + H+ (R04970, EC 1.3.1.10, 1.3.1.104). Catalysed by enoyl-[acyl-carrier protein] reductase I: fabI; enoyl-[acyl-carrier protein] reductase III: fabL.

## Reaction sequence 2 (genes listed for only part of it)
(1) Acetyl-CoA <=> Malonyl-CoA. ATP + Acetyl-CoA + HCO3- <=> ADP + Orthophosphate + Malonyl-CoA (R00742, EC 6.4.1.2). Catalysed by acetyl-CoA carboxylase, biotin carboxylase subunit: V2W31_09395, accC (V2W31_14900); acetyl-CoA carboxylase carboxyl transferase subunit alpha: accA (V2W31_16965); acetyl-CoA carboxylase carboxyl transferase subunit beta: accD (V2W31_16970); acetyl-CoA carboxylase biotin carboxyl carrier protein: V2W31_09400, accB (V2W31_14905).
(2) Malonyl-CoA => Malonyl-[acyl-carrier protein]. Malonyl-CoA + Acyl-carrier protein <=> CoA + Malonyl-[acyl-carrier protein] (R01626, EC 2.3.1.39). Catalysed by [acyl-carrier-protein] S-malonyltransferase: fabD (V2W31_09750).
(3) From the substrate of step 1: Acetyl-CoA => Acetyl-[acyl-carrier protein]. Reaction R01624. No gene is listed for this step.
(4) Acetyl-[acyl-carrier protein] + Malonyl-[acyl-carrier protein] => Acetoacetyl-[acp]. Reaction R04355 (fabF, V2W31_20900), as in step 1 of reaction sequence 1.
  Alternative to steps 3-4: Acetyl-CoA + Malonyl-[acyl-carrier protein] => Acetoacetyl-[acp]. Acetyl-CoA + Malonyl-[acyl-carrier protein] <=> Acetoacetyl-[acp] + CoA + CO2 (R10707, EC 2.3.1.180). Catalysed by 3-oxoacyl-[acyl-carrier-protein] synthase III: V2W31_07920, V2W31_08205.

## Further reactions
  Hexadecanoic acid => Palmitoyl-CoA. ATP + Hexadecanoic acid + CoA <=> AMP + Palmitoyl-CoA + Diphosphate (R01280, EC 6.2.1.3). Catalysed by long-chain-fatty-acid---CoA ligase: V2W31_07785, V2W31_12300, V2W31_16735.
  Acyl-[acyl-carrier protein] + Malonyl-[acyl-carrier protein] => 3-Oxoacyl-[acyl-carrier protein]. Acyl-[acyl-carrier protein] + Malonyl-[acyl-carrier protein] <=> 3-Oxoacyl-[acyl-carrier protein] + CO2 + Acyl-carrier protein (R02768, EC 2.3.1.179). Catalysed by 3-oxoacyl-[acyl-carrier-protein] synthase II: fabF, V2W31_20900.
  3-Oxoacyl-[acyl-carrier protein] <=> (3R)-3-Hydroxyacyl-[acyl-carrier protein]. (3R)-3-Hydroxyacyl-[acyl-carrier protein] + NADP+ <=> 3-Oxoacyl-[acyl-carrier protein] + NADPH + H+ (R02767, EC 1.1.1.100). Catalysed by 3-oxoacyl-[acyl-carrier protein] reductase: V2W31_05470, fabG, V2W31_10255, V2W31_13405, V2W31_20490.
  (3R)-3-Hydroxyacyl-[acyl-carrier protein] <=> trans-2,3-Dehydroacyl-[acyl-carrier protein]. (3R)-3-Hydroxyacyl-[acyl-carrier protein] <=> trans-2,3-Dehydroacyl-[acyl-carrier protein] + H2O (R10208, EC 4.2.1.59). Catalysed by 3-hydroxyacyl-[acyl-carrier-protein] dehydratase: fabZ.
  trans-2,3-Dehydroacyl-[acyl-carrier protein] <=> Acyl-[acyl-carrier protein]. Acyl-[acyl-carrier protein] + NAD+ <=> trans-2,3-Dehydroacyl-[acyl-carrier protein] + NADH + H+ (R01403, EC 1.3.1.9). Catalysed by enoyl-[acyl-carrier protein] reductase I: fabI; enoyl-[acyl-carrier protein] reductase II: V2W31_02335.
  trans-2,3-Dehydroacyl-[acyl-carrier protein] <=> Acyl-[acyl-carrier protein]. Acyl-[acyl-carrier protein] + NADP+ <=> trans-2,3-Dehydroacyl-[acyl-carrier protein] + NADPH + H+ (R01404, EC 1.3.1.10, 1.3.1.104). Catalysed by enoyl-[acyl-carrier protein] reductase I: fabI; enoyl-[acyl-carrier protein] reductase III: fabL.
  Hexadecanoyl-[acp] + Malonyl-[acyl-carrier protein] => 3-Oxostearoyl-[acp]. Hexadecanoyl-[acp] + Malonyl-[acyl-carrier protein] <=> 3-Oxostearoyl-[acp] + Acyl-carrier protein + CO2 (R07762, EC 2.3.1.179). Catalysed by 3-oxoacyl-[acyl-carrier-protein] synthase II: fabF, V2W31_20900.
  3-Oxostearoyl-[acp] <=> (3R)-3-Hydroxyoctadecanoyl-[acyl-carrier protein]. 3-Oxostearoyl-[acp] + NADPH + H+ <=> (3R)-3-Hydroxyoctadecanoyl-[acyl-carrier protein] + NADP+ (R07763, EC 1.1.1.100). Catalysed by 3-oxoacyl-[acyl-carrier protein] reductase: V2W31_05470, fabG, V2W31_10255, V2W31_13405, V2W31_20490.
  (3R)-3-Hydroxyoctadecanoyl-[acyl-carrier protein] <=> (2E)-Octadecenoyl-[acp]. (3R)-3-Hydroxyoctadecanoyl-[acyl-carrier protein] <=> (2E)-Octadecenoyl-[acp] + H2O (R07764, EC 2.3.1.-, 4.2.1.-). Catalysed by 3-hydroxyacyl-[acyl-carrier-protein] dehydratase: fabZ.
  (2E)-Octadecenoyl-[acp] <=> Octadecanoyl-[acyl-carrier protein]. (2E)-Octadecenoyl-[acp] + NADH + H+ <=> Octadecanoyl-[acyl-carrier protein] + NAD+ (R07765, EC 1.3.1.9). Catalysed by enoyl-[acyl-carrier protein] reductase I: fabI; enoyl-[acyl-carrier protein] reductase II: V2W31_02335.
  Long-chain fatty acid => Long-chain acyl-CoA. ATP + Long-chain fatty acid + CoA <=> AMP + Diphosphate + Long-chain acyl-CoA (R00390, EC 6.2.1.3). Catalysed by long-chain-fatty-acid---CoA ligase: V2W31_07785, V2W31_12300, V2W31_16735.

## Other genes on the map
  acpP (V2W31_09760): (GenBank) acyl carrier protein [K02078]

Name of this pathway: Fatty acid biosynthesis - Rossellomorea sp. y25
KEGG pathway ross00061
Class: Metabolism > Lipid metabolism

## Modules complete in this genome
  beta-Oxidation, acyl-CoA synthesis (M00086)
  Fatty acid biosynthesis, initiation (M00082)
  Fatty acid biosynthesis, elongation (M00083)
